# Folate biosynthesis - Marinomonas sp. MWYL1
KEGG pathway mmw00790
Organism: Marinomonas sp. MWYL1 (Prokaryotes > Bacteria > other Gammaproteobacteria > Marinomonas)
Projected from a reference pathway through KEGG orthologs, so not all of it need apply to this organism.
Class: Metabolism > Metabolism of cofactors and vitamins

[Molybdenum cofactor biosynthesis, GTP => molybdenum cofactor (module M00880, complete in this genome)]
1. GTP => (8S)-3',8-Cyclo-7,8-dihydroguanosine 5'-triphosphate. GTP + S-Adenosyl-L-methionine + Reduced acceptor <=> (8S)-3',8-Cyclo-7,8-dihydroguanosine 5'-triphosphate + 5'-Deoxyadenosine + L-Methionine + Acceptor (R09394, EC 4.1.99.22). Catalysed by GTP 3',8-cyclase: Mmwyl1_1315.
2. (8S)-3',8-Cyclo-7,8-dihydroguanosine 5'-triphosphate => Precursor Z. (8S)-3',8-Cyclo-7,8-dihydroguanosine 5'-triphosphate + H2O <=> Precursor Z + Diphosphate (R11372, EC 4.6.1.17). Catalysed by cyclic pyranopterin monophosphate synthase: Mmwyl1_2079.
3. Precursor Z => Molybdopterin. Precursor Z + 2 Thiocarboxy-[sulfur-carrier protein] <=> Molybdopterin + 2 Sulfur-carrier protein (R09395, EC 2.8.1.12). Catalysed by molybdopterin synthase catalytic subunit: Mmwyl1_2081.
4. Molybdopterin => Adenylated molybdopterin. ATP + Molybdopterin <=> Diphosphate + Adenylated molybdopterin (R09726, EC 2.7.7.75). Catalysed by molybdopterin adenylyltransferase: Mmwyl1_1314.
5. Adenylated molybdopterin => Molybdoenzyme molybdenum cofactor. Adenylated molybdopterin + Molybdate <=> Molybdoenzyme molybdenum cofactor + AMP + H2O (R09735, EC 2.10.1.1). Catalysed by molybdopterin molybdotransferase: Mmwyl1_1313.

[Tetrahydrofolate biosynthesis, GTP => THF (module M00126, partly present)]
1. GTP => Formamidopyrimidine nucleoside triphosphate. GTP + H2O <=> Formamidopyrimidine nucleoside triphosphate (R00428, EC 3.5.4.16). Catalysed by GTP cyclohydrolase IA: Mmwyl1_3286.
2. Formamidopyrimidine nucleoside triphosphate => 2,5-Diaminopyrimidine nucleoside triphosphate. Formamidopyrimidine nucleoside triphosphate + H2O <=> 2,5-Diaminopyrimidine nucleoside triphosphate + Formate (R05046, EC 3.5.4.16). Catalysed by GTP cyclohydrolase IA: Mmwyl1_3286.
3. 2,5-Diaminopyrimidine nucleoside triphosphate <=> 2,5-Diamino-6-(5'-triphosphoryl-3',4'-trihydroxy-2'-oxopentyl)-amino-4-oxopyrimidine (R05048, EC 3.5.4.16). Catalysed by GTP cyclohydrolase IA: Mmwyl1_3286.
4. 2,5-Diamino-6-(5'-triphosphoryl-3',4'-trihydroxy-2'-oxopentyl)-amino-4-oxopyrimidine => 7,8-Dihydroneopterin 3'-triphosphate. 7,8-Dihydroneopterin 3'-triphosphate + H2O <=> 2,5-Diamino-6-(5'-triphosphoryl-3',4'-trihydroxy-2'-oxopentyl)-amino-4-oxopyrimidine (R04639, EC 3.5.4.16). Catalysed by GTP cyclohydrolase IA: Mmwyl1_3286.
5. 7,8-Dihydroneopterin 3'-triphosphate => Dihydroneopterin phosphate. Reaction R04638. No gene is listed for this step.
6. Dihydroneopterin phosphate => 7,8-Dihydroneopterin. Reaction R04621. No gene is listed for this step.
7. 7,8-Dihydroneopterin => 6-(Hydroxymethyl)-7,8-dihydropterin. 7,8-Dihydroneopterin <=> Glycolaldehyde + 6-(Hydroxymethyl)-7,8-dihydropterin (R03504, EC 4.1.2.25). Catalysed by 7,8-dihydroneopterin aldolase/epimerase/oxygenase: Mmwyl1_1046.
8. 6-(Hydroxymethyl)-7,8-dihydropterin => 6-Hydroxymethyl-7,8-dihydropterin diphosphate. ATP + 6-(Hydroxymethyl)-7,8-dihydropterin <=> AMP + 6-Hydroxymethyl-7,8-dihydropterin diphosphate (R03503, EC 2.7.6.3). Catalysed by 2-amino-4-hydroxy-6-hydroxymethyldihydropteridine diphosphokinase: Mmwyl1_4015.
9. From the product of step 7: 6-(Hydroxymethyl)-7,8-dihydropterin => Dihydropteroate. 6-(Hydroxymethyl)-7,8-dihydropterin + 4-Aminobenzoate <=> Dihydropteroate + H2O (R03066, EC 2.5.1.15). Catalysed by dihydropteroate synthase: Mmwyl1_1021.
10. From the product of step 8: 6-Hydroxymethyl-7,8-dihydropterin diphosphate => Dihydropteroate. 6-Hydroxymethyl-7,8-dihydropterin diphosphate + 4-Aminobenzoate <=> Diphosphate + Dihydropteroate (R03067, EC 2.5.1.15). Catalysed by dihydropteroate synthase: Mmwyl1_1021.
11. Dihydropteroate => Dihydrofolate. ATP + Dihydropteroate + L-Glutamate <=> ADP + Orthophosphate + Dihydrofolate (R02237, EC 6.3.2.12, 6.3.2.17). Catalysed by dihydrofolate synthase / folylpolyglutamate synthase: Mmwyl1_2045.
12. Dihydrofolate <=> Tetrahydrofolate. Tetrahydrofolate + NAD+ <=> Dihydrofolate + NADH + H+ (R00936, EC 1.5.1.3). Catalysed by dihydrofolate reductase: Mmwyl1_3741; dihydromonapterin reductase / dihydrofolate reductase: Mmwyl1_3287. Alternatively: Tetrahydrofolate + NADP+ <=> Dihydrofolate + NADPH + H+ (R00939, EC 1.5.1.3). Catalysed by dihydrofolate reductase: Mmwyl1_3741; dihydromonapterin reductase / dihydrofolate reductase: Mmwyl1_3287.

[PreQ1 biosynthesis, GTP => 7-Aminomethyl-7-deazaguanine (module M00988, partly present)]
1. GTP => Formamidopyrimidine nucleoside triphosphate. Reaction R00428 (Mmwyl1_3286), as in step 1 of module M00126.
2. Formamidopyrimidine nucleoside triphosphate => 2,5-Diaminopyrimidine nucleoside triphosphate. Reaction R05046 (Mmwyl1_3286), as in step 2 of module M00126.
3. 2,5-Diaminopyrimidine nucleoside triphosphate => 2,5-Diamino-6-(5'-triphosphoryl-3',4'-trihydroxy-2'-oxopentyl)-amino-4-oxopyrimidine. Reaction R05048 (Mmwyl1_3286), as in step 3 of module M00126.
4. 2,5-Diamino-6-(5'-triphosphoryl-3',4'-trihydroxy-2'-oxopentyl)-amino-4-oxopyrimidine => 7,8-Dihydroneopterin 3'-triphosphate. Reaction R04639 (Mmwyl1_3286), as in step 4 of module M00126.
5. 7,8-Dihydroneopterin 3'-triphosphate => 6-Carboxy-5,6,7,8-tetrahydropterin. Reaction R09959. No gene is listed for this step.
6. 6-Carboxy-5,6,7,8-tetrahydropterin => 7-Carboxy-7-carbaguanine. 6-Carboxy-5,6,7,8-tetrahydropterin <=> 7-Carboxy-7-carbaguanine + Ammonia (R10002, EC 4.3.99.3). Catalysed by 7-carboxy-7-deazaguanine synthase: Mmwyl1_2104.
7. 7-Carboxy-7-carbaguanine => 7-Cyano-7-carbaguanine. 2 ATP + Ammonia + 7-Carboxy-7-carbaguanine <=> 2 AMP + 2 Diphosphate + 7-Cyano-7-carbaguanine (R09978, EC 6.3.4.20). Catalysed by 7-cyano-7-deazaguanine synthase: Mmwyl1_2105.
8. 7-Cyano-7-carbaguanine => 7-Aminomethyl-7-carbaguanine. 7-Aminomethyl-7-carbaguanine + 2 NADP+ <=> 7-Cyano-7-carbaguanine + 2 NADPH + 2 H+ (R07605, EC 1.7.1.13). Catalysed by 7-cyano-7-deazaguanine reductase: Mmwyl1_2138.

[Further reactions]
* GTP => 2,5-Diamino-6-(5-phospho-D-ribosylamino)pyrimidin-4(3H)-one. GTP + 4 H2O <=> Formate + 2,5-Diamino-6-(5-phospho-D-ribosylamino)pyrimidin-4(3H)-one + 2 Orthophosphate (R00425, EC 3.5.4.25). Catalysed by GTP cyclohydrolase II: Mmwyl1_2026.
* 7,8-Dihydroneopterin 3'-triphosphate <=> 7,8-Dihydromonapterin 3'-triphosphate (R11082, EC 5.1.99.7). Catalysed by D-erythro-7,8-dihydroneopterin triphosphate epimerase: Mmwyl1_1710.
* 7,8-Dihydroneopterin => 7,8-Dihydroxanthopterin. 7,8-Dihydroneopterin + Oxygen <=> 7,8-Dihydroxanthopterin + Formate + Glycolaldehyde (R11037, EC 1.13.11.81). Catalysed by 7,8-dihydroneopterin aldolase/epimerase/oxygenase: Mmwyl1_1046.
* 7,8-Dihydroneopterin <=> 7,8-Dihydromonapterin (R11073, EC 5.1.99.8). Catalysed by 7,8-dihydroneopterin aldolase/epimerase/oxygenase: Mmwyl1_1046.
* 7,8-Dihydromonapterin => 5,6,7,8-Tetrahydromonapterin. 5,6,7,8-Tetrahydromonapterin + NADP+ <=> 7,8-Dihydromonapterin + NADPH + H+ (R11019, EC 1.5.1.50). Catalysed by dihydromonapterin reductase / dihydrofolate reductase: Mmwyl1_3287.
* Dihydrofolate <=> Folate. Dihydrofolate + NAD+ <=> Folate + NADH + H+ (R02235, EC 1.5.1.3). Catalysed by dihydrofolate reductase: Mmwyl1_3741.
* Folate => Tetrahydrofolate. Tetrahydrofolate + 2 NAD+ <=> Folate + 2 NADH + 2 H+ (R00937, EC 1.5.1.3). Catalysed by dihydrofolate reductase: Mmwyl1_3741.
* Tetrahydrofolate <=> THF-L-glutamate. ATP + Tetrahydrofolate + L-Glutamate <=> ADP + Orthophosphate + THF-L-glutamate (R00942, EC 6.3.2.17). Catalysed by dihydrofolate synthase / folylpolyglutamate synthase: Mmwyl1_2045.
* Folate => Tetrahydrofolate. Tetrahydrofolate + 2 NADP+ <=> Folate + 2 NADPH + 2 H+ (R00940, EC 1.5.1.3). Catalysed by dihydrofolate reductase: Mmwyl1_3741.
* Dihydrofolate <=> Folate. Dihydrofolate + NADP+ <=> Folate + NADPH + H+ (R02236, EC 1.5.1.3). Catalysed by dihydrofolate reductase: Mmwyl1_3741.
* 4a-Hydroxytetrahydrobiopterin => Dihydrobiopterin. 4a-Hydroxytetrahydrobiopterin <=> Dihydrobiopterin + H2O (R04734, EC 4.2.1.96). Catalysed by 4a-hydroxytetrahydrobiopterin dehydratase: Mmwyl1_0423.
* 7,8-Dihydrobiopterin => Tetrahydrobiopterin. Tetrahydrobiopterin + NADP+ <=> 7,8-Dihydrobiopterin + NADPH + H+ (R11765, EC 1.5.1.3). Catalysed by dihydrofolate reductase: Mmwyl1_3741.
* Molybdoenzyme molybdenum cofactor => Guanylyl molybdenum cofactor. Molybdoenzyme molybdenum cofactor + GTP <=> Guanylyl molybdenum cofactor + Diphosphate (R11581, EC 2.7.7.77). Catalysed by molybdenum cofactor guanylyltransferase: Mmwyl1_2811.
* Chorismate => 4-Amino-4-deoxychorismate. Chorismate + L-Glutamine <=> 4-Amino-4-deoxychorismate + L-Glutamate (R01716, EC 2.6.1.85). Catalysed by para-aminobenzoate synthetase component I: Mmwyl1_2967.
* 4-Amino-4-deoxychorismate => 4-Aminobenzoate. 4-Amino-4-deoxychorismate <=> 4-Aminobenzoate + Pyruvate (R05553, EC 4.1.3.38). Catalysed by 4-amino-4-deoxychorismate lyase: Mmwyl1_2269.
* 5,6,7,8-Tetrahydromethanopterin => Tetrahydrosarcinapterin. ATP + 5,6,7,8-Tetrahydromethanopterin + L-Glutamate <=> ADP + Orthophosphate + Tetrahydrosarcinapterin (R09594, EC 6.3.2.33). Catalysed by tetrahydromethanopterin:alpha-L-glutamate ligase: Mmwyl1_0157.
* THF-polyglutamate <=> THF-polyglutamate. ATP + THF-polyglutamate(n) + L-Glutamate <=> ADP + Orthophosphate + THF-polyglutamate(n+1) (R04241, EC 6.3.2.17). Catalysed by dihydrofolate synthase / folylpolyglutamate synthase: Mmwyl1_2045.

[Modules complete in this genome]
* Molybdenum cofactor biosynthesis, GTP => molybdenum cofactor (M00880)
